Taurine and hypotaurine metabolism - Oxynema aestuarii
KEGG pathway oxy00430
Organism: Oxynema aestuarii (Prokaryotes > Bacteria > Cyanobacteriota > Oxynema)
The steps and any description are KEGG's general ones. This genome's genes are matched to them by orthology.
Class: Metabolism > Metabolism of other amino acids

[Reactions]
Acetyl phosphate <=> Acetate. ATP + Acetate <=> ADP + Acetyl phosphate (R00315, EC 2.7.2.1). Catalysed by acetate kinase: HCG48_23105.
Taurine => 5-L-Glutamyl-taurine. (5-L-Glutamyl)-peptide + Taurine <=> Peptide + 5-L-Glutamyl-taurine (R01687, EC 2.3.2.2). Catalysed by gamma-glutamyltranspeptidase / glutathione hydrolase: ggt (HCG48_07845), ggt (HCG48_23010).
L-Alanine <=> Pyruvate. L-Alanine + NAD+ + H2O <=> Pyruvate + Ammonia + NADH + H+ (R00396, EC 1.4.1.1). Catalysed by alanine dehydrogenase: ald (HCG48_25245).
